LPS core biosynthesis in Spirosoma endophyticum

Class: Bacterial outer membrane biogenesis. Proteins placed by automatic annotation (unreviewed entries).

Member: lipid IVA 3-deoxy-D-manno-octulosonic acid transferase (EC 2.4.99.12). Genes: SAMN05216167_105217 (A0A1I1ST92)
  lipid IVA (E. coli) + CMP-3-deoxy-beta-D-manno-octulosonate = alpha-Kdo-(2->6)-lipid IVA (E. coli) + CMP + H(+) [RHEA:28066]
